A KEGG organism pathway
Organism: Phormidium yuhuli (Prokaryotes > Bacteria > Cyanobacteriota > Phormidium)
Derived from the reference map by orthology, which does not show that the pathway is active here.
Only part of this genome's gene assignments is listed here.

Genes:
  xth (NEA10_11535): exodeoxyribonuclease III [K01142; EC 3.1.11.2]
  ligA (NEA10_18920): NAD-dependent DNA ligase LigA [K01972; EC 6.5.1.2]
  polA (NEA10_19450): DNA polymerase I [K02335; EC 2.7.7.7]
  mutY (NEA10_17435): A/G-specific adenine glycosylase [K03575; EC 3.2.2.31]
  recJ (NEA10_04925): single-stranded-DNA-specific exonuclease [K07462; EC 3.1.-.-]
  recJ (NEA10_11185): single-stranded-DNA-specific exonuclease [K07462; EC 3.1.-.-]
  NEA10_10785: DNA-formamidopyrimidine glycosylase [K10563; EC 3.2.2.23, 4.2.99.18]
  nth (NEA10_01130): endonuclease III [K10773; EC 3.2.2.-, 4.2.99.18]
  NEA10_04165: uracil-DNA glycosylase [K21929; EC 3.2.2.27]

Name of this pathway: Base excision repair - Phormidium yuhuli
KEGG pathway pyh03410
Class: Genetic Information Processing > Replication and repair

Base excision repair (BER) is the predominant DNA damage repair pathway for the processing of small base lesions, derived from oxidation and alkylation damages. BER is normally defined as DNA repair initiated by lesion-specific DNA glycosylases and completed by either of the two sub-pathways: short-patch BER where only one nucleotide is replaced and long-patch BER where 2-13 nucleotides are replaced. Each sub-pathway of BER relies on the formation of protein complexes that assemble at the site of the DNA lesion and facilitate repair in a coordinated fashion. This process of complex formation appears to provide an increase in specificity and efficiency to the BER pathway, thereby facilitating the maintenance of genome integrity by preventing the accumulation of highly toxic repair intermediates.
